Gut microbiome atlas model msp_0420: Drug metabolism - other enzymes
Organism: unclassified Ruminococcus (metagenomic species pangenome msp_0420)
11 reactions.
The model file names no subsystems; reactions are grouped by the subsystem or pathway that their identifiers have in BiGG, VMH, KEGG or MetaCyc, so a group may be only a fragment of its pathway.

- NH3 + Doxifluridine → H2O + H+ + 5'-Deoxy-5-fluorocytidine in the cytosol. 5'-deoxy-5-fluorocytidine aminohydrolase (EC 3.5.4.5), no gene assigned.
- Phosphate + H+ + Doxifluridine ⇌ 5-FU + 5-Deoxyribose-1-phosphate in the cytosol. 5'-deoxy-5-fluorouridine:phosphate deoxy-alpha-D-ribosyltransferase (EC 2.4.2.4), no gene assigned.
- deoxyribose-1-phosphate + 5-FU ⇌ Phosphate + H+ + Floxuridine in the cytosol. 5-fluorodeoxyuridine:phosphate deoxy-alpha-D-ribosyltransferase (EC 2.4.2.4), no gene assigned.
- PRPP + 5-FU → PPi + 5-Fluorouridine monophosphate in the cytosol. 5-fluorouridine monophosphate:diphosphate (EC 2.4.2.10), no gene assigned.
- ATP + 5-Fluorouridine ⇌ ADP + 5-Fluorouridine monophosphate in the cytosol. ATP:5-fluorouridine 5'-phosphotransferase (EC 2.7.1.48), no gene assigned.
- PRPP + Mercaptopurine ⇌ PPi + 6-Thioinosine 5'-monophosphate in the cytosol. 6-thioinosine 5'-monophosphate:diphosphate (EC 2.4.2.8), no gene assigned.
- H2O + NAD + 6-Thioinosine 5'-monophosphate ⇌ NADH + H+ + 6-Thioxanthine 5'-monophosphate in the cytosol. 6-thioinosine 5'-monophosphate:NAD+ oxidoreductase (EC 1.1.1.205), no gene assigned.
- PRPP + 6-Methylmercaptopurine → PPi + 6-Methylthioinosine-5'-monophosphate in the cytosol. 6-methylthiopurine 5'-monophosphate ribonucleotide:diphosphate (EC 2.4.2.8), no gene assigned.
- PRPP + Thioguanine ⇌ PPi + 6-Thioguanosine monophosphate in the cytosol. 6-thioguanosine monophosphate:diphosphate (EC 2.4.2.8), no gene assigned.
- PPi + AMP + L-Glutamate + H+ + 6-Thioguanosine monophosphate → H2O + ATP + L-Glutamine + 6-Thioxanthine 5'-monophosphate in the cytosol. 6-thioxanthine 5'-monophosphate:L-glutamine amido-ligase (EC 6.3.5.2), no gene assigned.
- H2O + SN-38G → Glucuronate + SN-38 in the cytosol. SN38 glucuronide glucuronosohydrolase (EC 3.2.1.31), no gene assigned.